A KEGG organism pathway
Organism: Marivita sp. tig00000067 (Prokaryotes > Bacteria > Alphaproteobacteria > Marivita)
Derived from the reference map by orthology, which does not show that the pathway is active here.

Reaction sequence 1
(1) Phosphatidate => CDP-diacylglycerol. CTP + Phosphatidate <=> Diphosphate + CDP-diacylglycerol (R01799, EC 2.7.7.41). Catalysed by phosphatidate cytidylyltransferase: ACMVPR_06735.
(2) CDP-diacylglycerol => Phosphatidylserine. CDP-diacylglycerol + L-Serine <=> CMP + Phosphatidylserine (R01800, EC 2.7.8.8). Catalysed by CDP-diacylglycerol---serine O-phosphatidyltransferase: pssA (ACMVPR_14705).
(3) Phosphatidylserine => Phosphatidylethanolamine. Phosphatidylserine <=> Phosphatidylethanolamine + CO2 (R02055, EC 4.1.1.65). Catalysed by phosphatidylserine decarboxylase: ACMVPR_14700.

Further reactions
  1,2-Diacyl-sn-glycerol => Phosphatidate. ATP + 1,2-Diacyl-sn-glycerol <=> ADP + Phosphatidate (R02240, EC 2.7.1.107). Catalysed by diacylglycerol kinase (ATP): ACMVPR_20320.
  sn-Glycerol 3-phosphate <=> Glycerone phosphate. sn-Glycerol 3-phosphate + NAD+ <=> Glycerone phosphate + NADH + H+ (R00842, EC 1.1.1.94). Catalysed by glycerol-3-phosphate dehydrogenase (NAD(P)+): ACMVPR_16655, ACMVPR_17700.
  1-Acyl-sn-glycerol 3-phosphate => Phosphatidate. Phosphatidate + CoA <=> 1-Acyl-sn-glycerol 3-phosphate + Acyl-CoA (R02241, EC 2.3.1.51). Catalysed by 1-acyl-sn-glycerol-3-phosphate acyltransferase: ACMVPR_20460.
  sn-Glycerol 3-phosphate <=> Glycerone phosphate. sn-Glycerol 3-phosphate + NADP+ <=> Glycerone phosphate + NADPH + H+ (R00844, EC 1.1.1.94). Catalysed by glycerol-3-phosphate dehydrogenase (NAD(P)+): ACMVPR_16655, ACMVPR_17700.
  sn-Glycerol 3-phosphate <=> Glycerone phosphate. sn-Glycerol 3-phosphate + FAD <=> Glycerone phosphate + FADH2 (R00848, EC 1.1.5.3). Catalysed by glycerol-3-phosphate dehydrogenase: glpD (ACMVPR_03710).
  sn-Glycerol 3-phosphate => CDP-glycerol. CTP + sn-Glycerol 3-phosphate <=> Diphosphate + CDP-glycerol (R00856, EC 2.7.7.39). Catalysed by glycerol-3-phosphate cytidylyltransferase: ACMVPR_21970.
  sn-Glycerol 3-phosphate => 1-Acyl-sn-glycerol 3-phosphate. Acyl phosphate + sn-Glycerol 3-phosphate <=> 1-Acyl-sn-glycerol 3-phosphate + Orthophosphate (R12241, EC 2.3.1.275). Catalysed by acyl phosphate:glycerol-3-phosphate acyltransferase: plsY (ACMVPR_18890).
  CDP-diacylglycerol => Phosphatidylglycerophosphate. CDP-diacylglycerol + sn-Glycerol 3-phosphate <=> CMP + Phosphatidylglycerophosphate (R01801, EC 2.7.8.5). Catalysed by CDP-diacylglycerol---glycerol-3-phosphate 3-phosphatidyltransferase: pgsA (ACMVPR_19790).
  Phosphatidylglycerophosphate => Phosphatidylglycerol. Phosphatidylglycerophosphate + H2O <=> Phosphatidylglycerol + Orthophosphate (R02029, EC 3.1.3.27). Catalysed by phosphatidylglycerophosphatase A: ACMVPR_05090.
  Phosphatidylglycerol => Cardiolipin. 2 Phosphatidylglycerol <=> Cardiolipin + Glycerol (R07390, EC 2.7.8.-). Catalysed by cardiolipin synthase A/B: cls (ACMVPR_12840).
  CDP-diacylglycerol => Phosphatidylcholine. CDP-diacylglycerol + Choline <=> CMP + Phosphatidylcholine (R05794, EC 2.7.8.24). Catalysed by phosphatidylcholine synthase: ACMVPR_20360.

Other genes on the map
  ACMVPR_07150: alpha/beta fold hydrolase [K01048; EC 3.1.1.5]

The pathway described above: Glycerophospholipid metabolism - Marivita sp. tig00000067
KEGG pathway matg00564
Class: Metabolism > Lipid metabolism

Modules complete in this genome
  Phosphatidylethanolamine (PE) biosynthesis, PA => PS => PE (M00093)
